MapMan bin: External stimuli response > pathogen > defense mechanisms > defensin activities > defensin (PDF1)
Species: Tripterygium wilfordii
Database: MapMan bin assignment (PLAZA 5.0)
Identifier: 26.9.3.2.1
Parent bin: External stimuli response > pathogen > defense mechanisms > defensin activities

Genes assigned to this bin (4):
TWI56G0984, TWI75G0548, TWI75G1456, TWI79G0221
